EMBL GEMs Pseudohongiella acticola KCTC 42131: PHAs Metabolism
Organism: Pseudohongiella acticola KCTC 42131
10 reactions and 1 gene.
The model file names no subsystems; reactions are grouped by the subsystem or pathway that their identifiers have in BiGG, VMH, KEGG or MetaCyc, so a group may be only a fragment of its pathway.

1. 3 Hydroxyacyl ACPCoA Transacylase (3HAACOAT100)
   (R)-3-Hydroxydecanoyl-[acyl-carrier protein] + CoA <-> Acyl carrier protein + (R)-Hydroxydecanoyl-CoA  (cytosol)

2. 3 Hydroxyacyl ACPCoA Transacylase (3HAACOAT120)
   (R)-3-Hydroxydodecanoyl-[acyl-carrier protein] + CoA <-> Acyl carrier protein + (R)-3-Hydroxydodecanoyl-CoA  (cytosol)

3. 3 Hydroxyacyl ACPCoA Transacylase (3HAACOAT140)
   (R)-3-Hydroxytetradecanoyl-[acyl-carrier protein] + CoA <-> Acyl carrier protein + (R)-3-hydroxytetradecanoyl-coa  (cytosol)

4. 3 Hydroxyacyl ACPCoA Transacylase (3HAACOAT60)
   (R)-3-Hydroxyhexanoyl-[acyl-carrier protein] + CoA <-> Acyl carrier protein + (R)-Hydroxyhexanoyl-CoA  (cytosol)

5. 3 Hydroxyacyl ACPCoA Transacylase (3HAACOAT80)
   (R)-3-Hydroxyoctanoyl-[acyl-carrier protein] + CoA <-> Acyl carrier protein + (R)-Hydroxyoctanoyl-CoA  (cytosol)

6. 3R  3 Hydroxyacyl CoANADP oxidoreductase (RHACOAR80), EC 1.1.1.36
   3-Oxooctanoyl-CoA + H+ + NADPH <-> NADP+ + (R)-Hydroxyoctanoyl-CoA  (cytosol)
   Genes: WP_070115513.1

7. 3R  3 Hydroxyacyl CoANADP oxidoreductase (RHACOAR60), EC 1.1.1.36
   3-Oxohexanoyl-CoA + H+ + NADPH <-> NADP+ + (R)-Hydroxyhexanoyl-CoA  (cytosol)
   Genes: WP_070115513.1

8. 3R  3 Hydroxyacyl CoANADP oxidoreductase (RHACOAR140), EC 1.1.1.36
   3-Oxotetradecanoyl-CoA + H+ + NADPH <-> NADP+ + (R)-3-hydroxytetradecanoyl-coa  (cytosol)
   Genes: WP_070115513.1

9. R  Hydroxyacyl CoANADP oxidoreductase (RHACOAR120)
   3-Oxododecanoyl-CoA + H+ + NADPH <-> NADP+ + (R)-3-Hydroxydodecanoyl-CoA  (cytosol)
   Genes: WP_070115513.1

10. 3R  3 Hydroxyacyl CoANADP oxidoreductase (RHACOAR100), EC 1.1.1.36
   3-Oxodecanoyl-CoA + H+ + NADPH <-> NADP+ + (R)-Hydroxydecanoyl-CoA  (cytosol)
   Genes: WP_070115513.1